Organism: Miscanthus sinensis
Source: MapMan bin assignment (PLAZA 5.0)

Genes assigned to this bin (2):
- Misin01G428000
- Misin02G438900

MapMan bin: External stimuli response > symbiont > symbiosis signalling pathway > LysM receptor kinase (NFR5/NFP)
Identifier: 26.10.1.2
Parent bin: External stimuli response > symbiont > symbiosis signalling pathway
